# Sulfur metabolism - Paenibacillus odorifer
KEGG pathway pod00920
Organism: Paenibacillus odorifer (Prokaryotes > Bacteria > Bacilli > Paenibacillus)
The steps and any description are KEGG's general ones. This genome's genes are matched to them by orthology.
Class: Metabolism > Energy metabolism

Assimilatory sulfate reduction, sulfate => H2S (module M00176, complete in this genome)
(1) Sulfate <=> Adenylyl sulfate. ATP + Sulfate <=> Diphosphate + Adenylyl sulfate (R00529, EC 2.7.7.4). Catalysed by sulfate adenylyltransferase: sat (PODO_27640).
(2) Adenylyl sulfate => 3'-Phosphoadenylyl sulfate. ATP + Adenylyl sulfate <=> ADP + 3'-Phosphoadenylyl sulfate (R00509, EC 2.7.1.25). Catalysed by adenylylsulfate kinase: PODO_14600.
(3) 3'-Phosphoadenylyl sulfate => Sulfite. Thioredoxin + 3'-Phosphoadenylyl sulfate <=> Thioredoxin disulfide + Sulfite + Adenosine 3',5'-bisphosphate (R02021, EC 1.8.4.8). Catalysed by phosphoadenosine phosphosulfate reductase: PODO_27645.
(4) Sulfite <=> Hydrogen sulfide. Hydrogen sulfide + 3 NADP+ + 3 H2O <=> Sulfite + 3 NADPH + 3 H+ (R00858, EC 1.8.1.2). Catalysed by sulfite reductase (NADPH) flavoprotein alpha-component: PODO_19990; sulfite reductase (NADPH) hemoprotein beta-component: PODO_19985.

Cysteine biosynthesis, serine => cysteine (module M00021, complete in this genome)
(1) L-Serine => O-Acetyl-L-serine. L-Serine + Acetyl-CoA <=> O-Acetyl-L-serine + CoA (R00586, EC 2.3.1.30). Catalysed by serine O-acetyltransferase: PODO_09685, PODO_27920.
(2) O-Acetyl-L-serine + Hydrogen sulfide => L-Cysteine. O-Acetyl-L-serine + Hydrogen sulfide <=> L-Cysteine + Acetate (R00897, EC 2.5.1.47). Catalysed by cysteine synthase: PODO_00385, PODO_11370, PODO_14270.

Further reactions
3'-Phosphoadenylyl sulfate => Adenylyl sulfate. 3'-Phosphoadenylyl sulfate + H2O <=> Adenylyl sulfate + Orthophosphate (R00508, EC 3.1.3.7). Catalysed by bifunctional oligoribonuclease and PAP phosphatase NrnA: PODO_18230.
O-Succinyl-L-homoserine + Hydrogen sulfide => Succinate + L-Homocysteine. O-Succinyl-L-homoserine + Hydrogen sulfide <=> L-Homocysteine + Succinate (R01288, EC 2.5.1.48). Catalysed by cystathionine gamma-synthase: PODO_08455.
Thiosulfate => Sulfite. Thiosulfate + Cyanide ion <=> Sulfite + Thiocyanate (R01931, EC 2.8.1.1). Catalysed by thiosulfate/3-mercaptopyruvate sulfurtransferase: PODO_13275.
L-Homoserine => O-Succinyl-L-homoserine. Succinyl-CoA + L-Homoserine <=> CoA + O-Succinyl-L-homoserine (R01777, EC 2.3.1.46). Catalysed by homoserine O-succinyltransferase/O-acetyltransferase: PODO_08450.
Alkanesulfonate => Sulfite. Alkanesulfonate + Reduced FMN + Oxygen <=> Aldehyde + FMN + Sulfite + H2O (R07210, EC 1.14.14.5). Catalysed by FMN reductase: PODO_02360.
Methanesulfonic acid => Sulfite. Methanesulfonic acid + Reduced FMN + Oxygen <=> FMN + Sulfite + H2O + Formaldehyde (R10206, EC 1.14.14.34, 1.14.14.5). Catalysed by FMN reductase: PODO_02360.

Other genes on the map
PODO_02210: sulfate transporter subunit [K23163]
PODO_05930: sulfate ABC transporter substrate-binding protein [K23163]
PODO_05915: sulfate ABC transporter permease [K02046]
PODO_02215: sulfate transporter [K02046]
PODO_05920: sulfate ABC transporter [K02047]
cysW (PODO_02220): sulfate/thiosulfate transporter permease subunit [K02047]
PODO_05925: ABC transporter [K02045; EC 7.3.2.3]
PODO_26990: nitrate ABC transporter substrate-binding protein [K15553]
PODO_21475: sulfonate ABC transporter substrate-binding protein [K15553]
PODO_27005: ABC transporter permease [K15554]
PODO_27010: ABC transporter permease [K15554]
PODO_21465: ABC transporter permease [K15554]
PODO_21470: ABC transporter permease [K15554]
PODO_27015: sulfonate ABC transporter ATP-binding protein [K15555; EC 7.6.2.14]
PODO_21480: sulfonate ABC transporter ATP-binding protein [K15555; EC 7.6.2.14]

Modules complete in this genome
Cysteine biosynthesis, serine => cysteine (M00021)
Assimilatory sulfate reduction, sulfate => H2S (M00176)
